Caffeine metabolism - Cuculus canorus (common cuckoo)
KEGG pathway cuca00232
Organism: Cuculus canorus (common cuckoo) (Eukaryotes > Animals > Birds > other Neoaves)
Genes are placed on KEGG's reference pathway by orthology. The organism may not use every step.
Only part of this genome's gene assignments is listed here.
Class: Metabolism > Biosynthesis of other secondary metabolites

[Reactions]
1-Methylxanthine => 1-Methyluric acid. 1-Methylxanthine + H2O + Oxygen <=> 1-Methyluric acid + Hydrogen peroxide (R07942, EC 1.17.3.2). Catalysed by xanthine dehydrogenase/oxidase: XDH (104067044).
1,3,7-Trimethyluric acid => 3,6,8-Trimethylallantoin. 1,3,7-Trimethyluric acid + Oxygen + 2 H2O <=> 3,6,8-Trimethylallantoin + CO2 + Hydrogen peroxide (R07981, EC 1.7.3.3). Catalysed by urate oxidase: 104055208.
1,7-Dimethylxanthine <=> 5-Acetylamino-6-formylamino-3-methyluracil (R07940, EC 2.3.1.5). Catalysed by arylamine N-acetyltransferase: 104059382, 104059383, 104059384.
1,7-Dimethylxanthine => 1,7-Dimethyluric acid. 1,7-Dimethylxanthine + Oxygen + H2O <=> 1,7-Dimethyluric acid + Hydrogen peroxide (R07977, EC 1.17.3.2). Catalysed by xanthine dehydrogenase/oxidase: XDH.
Theobromine => 3,7-Dimethyluric acid. Theobromine + H2O + Oxygen <=> 3,7-Dimethyluric acid + Hydrogen peroxide (R07978, EC 1.17.3.2). Catalysed by xanthine dehydrogenase/oxidase: XDH.
7-Methylxanthine => 7-Methyluric acid. 7-Methylxanthine + Oxygen + H2O <=> 7-Methyluric acid + Hydrogen peroxide (R07979, EC 1.17.3.2). Catalysed by xanthine dehydrogenase/oxidase: XDH.
